G1/S transition

Organism: Marchantia polymorpha
Source: Plant Reactome R-MPO-9640887

Inferred computationally, by protein orthology, from the curated rice pathway; names of forms and residue numbers follow that pathway's proteins.

Parent pathway: Mitosis
Child pathways:
- Assembly of pre-replication complex (followed by: Activation of pre-replication complex)
- Activation of pre-replication complex

Steps in order:

Reaction 1: Activation of E2F:DP complex
DP:E2F:RBR -> DP:E2F + phospho-Mp8g18830
Compartment: nucleoplasm
Catalysed by: Phospho-CDKA:CycD, cyclin-dependent protein serine/threonine kinase activity (EC 2.7.11.22)
Where:
  DP:E2F:RBR = complex of Mp3g12060, Mp1g02890, Mp8g18830
  DP:E2F = complex of Mp3g12060, Mp1g02890
  phospho-Mp8g18830: with phosphorylated residue
  Phospho-CDKA:CycD = complex of Mp8g17230, phospho-Mp2g04270
  phospho-Mp2g04270: with phosphorylated residue

Genes (sub-pathways included) (27): Mp1g02890, Mp1g17650, Mp2g02600, Mp2g04100, Mp2g04270, Mp2g09610, Mp2g13780, Mp2g17030, Mp2g18290, Mp3g00130, Mp3g02380, Mp3g08120, Mp3g12060, Mp3g18090, Mp4g14930, Mp4g18200, Mp5g21640, Mp5g22240, Mp6g03190, Mp6g20220, Mp7g03960, Mp7g08470, Mp7g11060, Mp7g17480, Mp8g00870, Mp8g17230, Mp8g18830